Siroheme biosynthesis in Marinomonas profundi

Class: Porphyrin-containing compound metabolism. Proteins placed by automatic annotation (unreviewed entries).

Other members. Genes: cobA (HGG82_03530, A0A847R6H5)
